RNA processing > pre-mRNA splicing > spliceosome-associated non-snRNP factor activities > SMU splicing factor complex
Setaria viridis, MapMan bin assignment (PLAZA 5.0)

Identifier: 16.2.6.10
Parent bin: RNA processing > pre-mRNA splicing > spliceosome-associated non-snRNP factor activities
Child terms with annotated genes: RNA processing > pre-mRNA splicing > spliceosome-associated non-snRNP factor activities > SMU splicing factor complex > component SMU1 (1); RNA processing > pre-mRNA splicing > spliceosome-associated non-snRNP factor activities > SMU splicing factor complex > component SMU2 (2)

RNA processing > pre-mRNA splicing > spliceosome-associated non-snRNP factor activities > SMU splicing factor complex > component SMU1 (1):
LOC117858070

RNA processing > pre-mRNA splicing > spliceosome-associated non-snRNP factor activities > SMU splicing factor complex > component SMU2 (2):
LOC117833410, LOC117864045
